D-alanine biosynthesis in Companilactobacillus mindensis DSM 14500

Class: Amino-acid biosynthesis. Proteins placed by automatic annotation (unreviewed entries).

Sub-pathway: D-alanine from L-alanine
Step 1 of 1: alanine racemase (EC 5.1.1.1). Genes: FD29_GL001058 (A0A0R1QML2)
  L-alanine = D-alanine [RHEA:20249]
